Target: PFDN1
Organism: Homo sapiens
Evidence: text mining, prediction, high-throughput screens or automatic expansion of pathway diagrams; not curated as such by hand
Identifier: O60925
Protein name: Prefoldin subunit 1

Text-mined or predicted regulation:
Transcription factors without a cited paper, each regulates transcription of PFDN1: ATF3, CEBPG, OTX2, PROX1, SNAPC4 [ReMap, DoRothEA confidence D]; CEBPA, E2F1, ETS1, FOS, FOXA1, RUNX1, SPI1, STAT1, TAL1 [PAZAR, DoRothEA confidence D]; GATA2 [ENCODE-proximal, JASPAR, PAZAR, DoRothEA confidence C]; JUN [ENCODE-proximal, ReMap, DoRothEA confidence D]